MapMan bin: Cytoskeleton organisation > actin and tubulin folding > post-CCT Tubulin folding pathway > TFC tubulin folding cofactors
Species: Arabidopsis thaliana
Database: MapMan bin assignment (MapMan store resource 532)
Identifier: 20.3.3.1
Parent bin: Cytoskeleton organisation > actin and tubulin folding > post-CCT Tubulin folding pathway
Child terms with annotated genes: Cytoskeleton organisation > actin and tubulin folding > post-CCT Tubulin folding pathway > TFC tubulin folding cofactors > cofactor (TFC-A) (1); Cytoskeleton organisation > actin and tubulin folding > post-CCT Tubulin folding pathway > TFC tubulin folding cofactors > cofactor (TFC-B) (1); Cytoskeleton organisation > actin and tubulin folding > post-CCT Tubulin folding pathway > TFC tubulin folding cofactors > cofactor (TFC-C) (1); Cytoskeleton organisation > actin and tubulin folding > post-CCT Tubulin folding pathway > TFC tubulin folding cofactors > cofactor (TFC-D) (1); Cytoskeleton organisation > actin and tubulin folding > post-CCT Tubulin folding pathway > TFC tubulin folding cofactors > cofactor (TFC-E) (1)

Cytoskeleton organisation > actin and tubulin folding > post-CCT Tubulin folding pathway > TFC tubulin folding cofactors > cofactor (TFC-A) (1):
KIS

Cytoskeleton organisation > actin and tubulin folding > post-CCT Tubulin folding pathway > TFC tubulin folding cofactors > cofactor (TFC-B) (1):
- EMB2804 (tubulin folding cofactor B)

Cytoskeleton organisation > actin and tubulin folding > post-CCT Tubulin folding pathway > TFC tubulin folding cofactors > cofactor (TFC-C) (1):
POR

Cytoskeleton organisation > actin and tubulin folding > post-CCT Tubulin folding pathway > TFC tubulin folding cofactors > cofactor (TFC-D) (1):
TTN1

Cytoskeleton organisation > actin and tubulin folding > post-CCT Tubulin folding pathway > TFC tubulin folding cofactors > cofactor (TFC-E) (1):
PFI
